Target: Dctn1
Organism: Mus musculus (translated from human by orthology)
Evidence: text mining, prediction, high-throughput screens or automatic expansion of pathway diagrams; not curated as such by hand
Identifier: O08788
Protein name: Dynactin subunit 1

Text-mined or predicted regulation:
1. Jun (Transcription factor Jun) induces transcription of Dctn1 [ExTRI; PMID 10085088]
2. Transcription factors without a cited paper, each regulates transcription of Dctn1: Cebpa, Ctcf, E2f1, Egr1, Ets1, Foxp1, Gata2, Gata3, Stat1, Tfap2c [PAZAR, DoRothEA confidence D]; Nrf1 [ReMap, DoRothEA confidence D]